MapMan bin: Protein modification > phosphorylation > protein tyrosine phosphatase (PTP) superfamily > PTP phosphatase (LMW)
Species: Malus domestica
Database: MapMan bin assignment (PLAZA 5.0)
Identifier: 18.4.24.2
Parent bin: Protein modification > phosphorylation > protein tyrosine phosphatase (PTP) superfamily

Genes assigned to this bin (1):
- MD11G1159700
